Pyridoxal 5'-phosphate salvage in Streptomyces bingchenggensis BCW-1

Class: Cofactor metabolism. Proteins placed by automatic annotation (unreviewed entries).

Sub-pathway: pyridoxal 5'-phosphate from pyridoxine 5'-phosphate
Step 1 of 1: pyridoxal 5'-phosphate synthase (EC 1.4.3.5). Genes: pdxH (SBI_04867, D7C186)
  pyridoxine 5'-phosphate + O2 = pyridoxal 5'-phosphate + H2O2 [RHEA:15149]
  pyridoxamine 5'-phosphate + O2 + H2O = pyridoxal 5'-phosphate + H2O2 + NH4(+) [RHEA:15817]
